Ligand: IAPP
Organism: Macaca mulatta

Receptors in cell-cell communication lists:
CALCR: listed by ConnectomeDB2025; inferred from the human pair; PMID 10342886, 16531504, 25409149, 9487987
RAMP1: listed by ConnectomeDB2025; inferred from the human pair; PMID 10385705
RAMP3: listed by ConnectomeDB2025; inferred from the human pair; PMID 25409149